L-kynurenine degradation in Achlya hypogyna

Class: Amino-acid degradation. Proteins placed by automatic annotation (unreviewed entries).

Sub-pathway: L-alanine and anthranilate from L-kynurenine
Step 1 of 1: kynureninase (EC 3.7.1.3). Genes: KYNU (ACHHYP_11781, A0A1V9YIA7)
  L-kynurenine + H2O = anthranilate + L-alanine + H(+) [RHEA:16813]
  3-hydroxy-L-kynurenine + H2O = 3-hydroxyanthranilate + L-alanine + H(+) [RHEA:25143]
